Riboflavin biosynthesis in Kozakia baliensis

Class: Cofactor biosynthesis. Proteins placed by automatic annotation (unreviewed entries).

Sub-pathway: 2-hydroxy-3-oxobutyl phosphate from D-ribulose 5-phosphate
Step 1 of 1: 3,4-dihydroxy-2-butanone-4-phosphate synthase (EC 4.1.99.12); GTP cyclohydrolase II (EC 3.5.4.25). Genes: ribA (A0U89_12555, A0A1D8UW15)
  D-ribulose 5-phosphate = (2S)-2-hydroxy-3-oxobutyl phosphate + formate + H(+) [RHEA:18457]
  GTP + 4 H2O = 2,5-diamino-6-hydroxy-4-(5-phosphoribosylamino)-pyrimidine + formate + 2 phosphate + 3 H(+) [RHEA:23704]

Sub-pathway: riboflavin from 2-hydroxy-3-oxobutyl phosphate and 5-amino-6-(D-ribitylamino)uracil
Step 1 of 2: 6,7-dimethyl-8-ribityllumazine synthase (EC 2.5.1.78). Genes: ribH (A0U89_12560, A0A1D8UW16)
  (2S)-2-hydroxy-3-oxobutyl phosphate + 5-amino-6-(D-ribitylamino)uracil = 6,7-dimethyl-8-(1-D-ribityl)lumazine + phosphate + 2 H2O + H(+) [RHEA:26152]

Not placed at a step:
Other members. Genes: A0U89_12545 (A0A1D8UXH3)
